Organism: Mus musculus (translated from human by orthology)
Evidence: text mining, prediction, high-throughput screens or automatic expansion of pathway diagrams; not curated as such by hand

Text-mined or predicted regulation:
1. Thra (Thyroid hormone receptor alpha) induces transcription of [this gene product] [ExTRI; PMID 1335239, 20838640, 22570333, 7999028]
2. Ncor1 induces transcription of [this gene product] [ExTRI; PMID 16216492, 24794873]
3. Tef (Thyrotroph embryonic factor) induces transcription of [this gene product] [ExTRI; PMID 21129971, 21129973]
4. Crebzf (CREB/ATF bZIP transcription factor) induces transcription of [this gene product] [ExTRI; PMID 20838640]
5. Esr1 (Estrogen receptor) represses transcription of [this gene product] [ExTRI, GEREDB; PMID 18653622]
6. Hlf (Transcription factor HLF) induces transcription of [this gene product] [ExTRI; PMID 21129973]
7. Nr4a1 (Nuclear receptor subfamily 4 group A member 1) induces transcription of [this gene product] [ExTRI; PMID 22792320]
8. Pax8 (Paired box protein Pax-8) induces transcription of [this gene product] [ExTRI; PMID 8813721]
9. Prop1 (Homeobox protein prophet of Pit-1) induces transcription of [this gene product] [ExTRI; PMID 18594277]
10. Six1 (Homeobox protein SIX1) induces transcription of [this gene product] [ExTRI; PMID 21129973]
11. Stat1 induces transcription of [this gene product] [ExTRI; PMID 10830295]
12. Tfcp2 (Alpha-globin transcription factor CP2) induces transcription of [this gene product] [ExTRI; PMID 2082187]
13. Zfhx3 induces transcription of [this gene product] [ExTRI; PMID 18594277]
14. Transcription factors without a cited paper, each regulates transcription of [this gene product]: Fos, Jun [RegNetwork, TRED, DoRothEA confidence D]

Target: Tshb
Identifier: E9Q4F3